Citric acid cycle in Campylobacter showae RM3277
Subsystem of AGORA2 Campylobacter showae RM3277, a genome-scale metabolic model of Campylobacter showae RM3277, version 2.01. It holds 12 reactions and 17 genes.

- Citrate <=> cis-Aconitate + Water in the cytosol. aconitase (half-reaction A, Citrate hydro-lyase) (EC 4.2.1.3), encoded by CAMSH0001_RS06325 or CSHOW_RS03710 [WP_002946363.1].
- cis-Aconitate + Water <=> Isocitrate in the cytosol. aconitase (half-reaction B, Isocitrate hydro-lyase) (EC 4.2.1.3), encoded by CAMSH0001_RS06325 or CSHOW_RS03710 [WP_002946363.1].
- Isocitrate + Nicotinamide adenine dinucleotide phosphate => 2-Oxoglutarate + Carbon dioxide + Nicotinamide adenine dinucleotide phosphate - reduced in the cytosol. Isocitrate Dehydrogenase (NADP) (EC 1.1.1.42), encoded by 553219.3.925_10.peg or 553219.3.925_10.peg.
- Carbon dioxide + Reduced ferredoxin + Succinyl-CoA <=> 2-Oxoglutarate + Coenzyme A + Oxidized ferredoxin + proton in the cytosol. 2-oxoglutarate synthase (rev) (EC 1.2.7.3), encoded by 553219.3.918_17.peg or 553219.3.919_15.peg or 553219.3.920_14.peg or 553219.3.921_16.peg.
- Citrate + Coenzyme A + proton <=> Acetyl-CoA + Water + Oxaloacetate in the cytosol. Oxaloacetate synthase, reversible (EC 2.3.3.1, 2.3.3.3, 4.1.3.7), encoded by 553219.3.1503.peg.
- L-malate + Nicotinamide adenine dinucleotide <=> proton + Nicotinamide adenine dinucleotide - reduced + Oxaloacetate in the cytosol. Malate Dehydrogenase (EC 1.1.1.299, 1.1.1.37), encoded by 553219.3.924_38.peg.
- ITP(3-) + Oxaloacetate => Carbon dioxide + IDP(3-) + Phosphoenolpyruvate in the cytosol. ITP oxaloacetate carboxy lyase adding ITP phosphoenolpyruvate forming, irreversible, encoded by CAMSH0001_RS04585.
- ATP + Oxaloacetate => ADP + Carbon dioxide + Phosphoenolpyruvate in the cytosol. phosphoenolpyruvate carboxykinase (EC 4.1.1.49), encoded by 553219.3.1125_20.peg.
- Flavin adenine dinucleotide reduced + Ubiquinone-8 <=> Flavin adenine dinucleotide oxidized + Ubiquinol-8 in the cytosol. succinate dehyrdogenase (EC 1.3.99.1), encoded by CAMSH0001_RS08975 and CAMSH0001_RS08970.
- Fumarate + Ubiquinol-8 => Ubiquinone-8 + Succinate in the cytosol. fumarate reductase (EC 1.3.99.1), no gene assigned.
- Flavin adenine dinucleotide oxidized + Succinate <=> Flavin adenine dinucleotide reduced + Fumarate in the cytosol. succinate dehydrogenase (EC 1.3.5.2), encoded by (unknown gene and CAMSH0001_RS08975 and CAMSH0001_RS08970) or CSHOW_RS07390 [WP_002949756.1].
- Fumarate + Water <=> L-malate in the cytosol. Fumarase (EC 4.2.1.2), encoded by 553219.3.367.peg or 553219.3.368.peg or 553219.3.953_36.peg.

Genes: CAMSH0001_RS06325, CSHOW_RS03710, 553219.3.367.peg, 553219.3.368.peg, 553219.3.953_36.peg, 553219.3.925_10.peg, 553219.3.924_38.peg, CAMSH0001_RS04585, 553219.3.1503.peg, 553219.3.918_17.peg, 553219.3.919_15.peg, 553219.3.920_14.peg, 553219.3.921_16.peg, 553219.3.1125_20.peg, CAMSH0001_RS08975, CAMSH0001_RS08970, CSHOW_RS07390